Organism: Companilactobacillus nodensis DSM 19682 = JCM 14932 = NBRC 107160. Proteins placed by automatic annotation (unreviewed entries).

Other members. Genes: efp (FD03_GL000142, A0A0R1K8I1)

Pathway: polypeptide chain elongation (protein biosynthesis) in Companilactobacillus nodensis DSM 19682 = JCM 14932 = NBRC 107160.
